MapMan bin: Protein homeostasis > proteolysis > serine-type peptidase activities > S28-class serine carboxypeptidase
Species: Cucumis sativus L.
Database: MapMan bin assignment (PLAZA 5.0)
Identifier: 19.4.2.7
Parent bin: Protein homeostasis > proteolysis > serine-type peptidase activities

Genes assigned to this bin (8):
CsaV3_1G014340, CsaV3_2G003410, CsaV3_3G037580, CsaV3_4G005800, CsaV3_4G021990, CsaV3_6G014500, CsaV3_6G014510, CsaV3_6G014520
